A KEGG organism pathway
Organism: Xanthomonas vasicola pv. vasculorum (Prokaryotes > Bacteria > other Gammaproteobacteria > Xanthomonas)
Projected from a reference pathway through KEGG orthologs, so not all of it need apply to this organism.

Genes:
- mutS (C7V42_07030): DNA mismatch repair protein MutS [K03555]
- C7V42_10135: DNA mismatch repair endonuclease MutL [K03572]
- C7V42_21165: DNA helicase II [K03657; EC 5.6.2.4]
- C7V42_08655: exodeoxyribonuclease I [K01141; EC 3.1.11.1]
- C7V42_10110: exodeoxyribonuclease VII large subunit [K03601; EC 3.1.11.6]
- C7V42_14105: exodeoxyribonuclease 7 small subunit [K03602; EC 3.1.11.6]
- recJ (C7V42_12640): single-stranded-DNA-specific exonuclease RecJ [K07462; EC 3.1.-.-]
- C7V42_14825: single-stranded DNA-binding protein [K03111]
- C7V42_07640: DNA polymerase III subunit alpha [K02337; EC 2.7.7.7]
- C7V42_00010: DNA polymerase III subunit beta [K02338; EC 2.7.7.7]
- C7V42_05855: DNA polymerase III subunit gamma/tau [K02343; EC 2.7.7.7]
- C7V42_14200: DNA polymerase III subunit delta [K02340; EC 2.7.7.7]
- C7V42_05960: DNA polymerase III subunit delta' [K02341; EC 2.7.7.7]
- C7V42_03020: 3'-5' exonuclease [K02342; EC 2.7.7.7]
- C7V42_05760: DNA polymerase III subunit epsilon [K02342; EC 2.7.7.7]
- C7V42_03895: DNA polymerase III subunit chi [K02339; EC 2.7.7.7]
- C7V42_08750: NAD-dependent DNA ligase LigA [K01972; EC 6.5.1.2]
- C7V42_01655: DNA adenine methylase [K06223; EC 2.1.1.72]

This pathway is Mismatch repair - Xanthomonas vasicola pv. vasculorum.
KEGG pathway xva03430
Class: Genetic Information Processing > Replication and repair

DNA mismatch repair (MMR) is a highly conserved biological pathway that plays a key role in maintaining genomic stability. MMR corrects DNA mismatches generated during DNA replication, thereby preventing mutations from becoming permanent in dividing cells. MMR also suppresses homologous recombination and was recently shown to play a role in DNA damage signaling. Defects in MMR are associated with genome-wide instability, predisposition to certain types of cancer including HNPCC, resistance to certain chemotherapeutic agents, and abnormalities in meiosis and sterility in mammalian systems. The Escherichia coli MMR pathway has been extensively studied and is well characterized. In E. coli, the mismatch-activated MutS-MutL-ATP complex licenses MutH to incise the nearest unmethylated GATC sequence. UvrD and an exonuclease generate a gap. This gap is filled by pol III and DNA ligase. The GATC sites are then methylated by Dam. Several human MMR proteins have been identified based on their homology to E. coli MMR proteins. These include human homologs of MutS and MutL. Although E. coli MutS and MutL proteins are homodimers, human MutS and MutL homologs are heterodimers. The role of hemimethylated dGATC sites as a signal for strand discrimination is not conserved from E. coli to human. Human MMR is presumed to be nick-directed in vivo, and is thought to discriminate daughter and template strands using a strand-specific nick.
